pyruvate decarboxylation to acetyl CoA III

Organism: Solanum pennellii
Source: SpennelliiCyc enzyme list, placed on PMN pathways by enzyme name (computationally predicted pathway/genome database)

Identifier: PWY-8275
Synonyms: acetyl-CoA biosynthesis III
Pathway class: Acetyl-CoA Biosynthesis
Linked pathways: citrate -> TCA cycle I (prokaryotic); acetyl-CoA -> TCA cycle; pyruvate -> Entner-Doudoroff Pathways -> Glycolysis
Evidence in the reference record: experimental

Reaction steps:
1. pyruvate + coenzyme A + 2 oxidized ferredoxin [iron-sulfur] cluster <=> acetyl-CoA + CO2 + 2 reduced ferredoxin [iron-sulfur] cluster + H+ (EC 1.2.7.1; PYRUFLAVREDUCT-RXN)
   enzyme: pyruvate:ferredoxin oxidoreductase, encoded by Sopen12g033950

Genes (1): Sopen12g033950
